Glycerol degradation via glycerol kinase pathway in Mycobacterium fragae

Class: Polyol metabolism. Proteins placed by automatic annotation (unreviewed entries).

Sub-pathway: sn-glycerol 3-phosphate from glycerol
Step 1 of 1: glycerol kinase (EC 2.7.1.30). Genes: glpK (AWC06_06975, A0A1X1V5G7)
  glycerol + ATP = sn-glycerol 3-phosphate + ADP + H(+) [RHEA:21644]
